Organism: Thermocladium modestius. Proteins placed by automatic annotation (unreviewed entries).

Sub-pathway: 4-methyl-5-(2-phosphoethyl)-thiazole from 5-(2-hydroxyethyl)-4-methylthiazole
Step 1 of 1: hydroxyethylthiazole kinase (EC 2.7.1.50). Genes: thiM (GCM10007981_07200, A0A830GTE7)
  5-(2-hydroxyethyl)-4-methylthiazole + ATP = 4-methyl-5-(2-phosphooxyethyl)-thiazole + ADP + H(+) [RHEA:24212]

Sub-pathway: thiamine phosphate from 4-amino-2-methyl-5-diphosphomethylpyrimidine and 4-methyl-5-(2-phosphoethyl)-thiazole
Step 1 of 1: thiamine phosphate synthase (EC 2.5.1.3). Genes: thiE (GCM10007981_10560, A0A830GV40)
  2-(2-carboxy-4-methylthiazol-5-yl)ethyl phosphate + 4-amino-2-methyl-5-(diphosphooxymethyl)pyrimidine + 2 H(+) = thiamine phosphate + CO2 + diphosphate [RHEA:47848]
  4-methyl-5-(2-phosphooxyethyl)-thiazole + 4-amino-2-methyl-5-(diphosphooxymethyl)pyrimidine + H(+) = thiamine phosphate + diphosphate [RHEA:22328]
  2-[(2R,5Z)-2-carboxy-4-methylthiazol-5(2H)-ylidene]ethyl phosphate + 4-amino-2-methyl-5-(diphosphooxymethyl)pyrimidine + 2 H(+) = thiamine phosphate + CO2 + diphosphate [RHEA:47844]

Sub-pathway: thiamine diphosphate from thiamine phosphate
Step 1 of 1: thiamine-phosphate kinase (EC 2.7.4.16). Genes: thiL (GCM10007981_18730, A0A830H0V6)
  thiamine phosphate + ATP = thiamine diphosphate + ADP [RHEA:15913]

Not placed at a step:
Member: tRNA uracil 4-sulfurtransferase (EC 2.8.1.4). Genes: thiI (GCM10007981_13640, A0A830GW58)
  [ThiI sulfur-carrier protein]-S-sulfanyl-L-cysteine + a uridine in tRNA + 2 reduced [2Fe-2S]-[ferredoxin] + ATP + H(+) = [ThiI sulfur-carrier protein]-L-cysteine + a 4-thiouridine in tRNA + 2 oxidized [2Fe-2S]-[ferredoxin] + AMP + diphosphate [RHEA:24176]
  [ThiS sulfur-carrier protein]-C-terminal Gly-Gly-AMP + S-sulfanyl-L-cysteinyl-[cysteine desulfurase] + AH2 = [ThiS sulfur-carrier protein]-C-terminal-Gly-aminoethanethioate + L-cysteinyl-[cysteine desulfurase] + A + AMP + 2 H(+) [RHEA:43340]

Pathway: thiamine diphosphate biosynthesis (cofactor biosynthesis) in Thermocladium modestius.
